Chorismate biosynthesis in Trebonia kvetii

Class: Metabolic intermediate biosynthesis. Proteins placed by automatic annotation (unreviewed entries).

Sub-pathway: chorismate from D-erythrose 4-phosphate and phosphoenolpyruvate
Step 1 of 7: 3-deoxy-7-phosphoheptulonate synthase (EC 2.5.1.54). Genes: EAS64_06910 (A0A6P2C9K3), EAS64_01110 (A0A6P2CAI1)
  D-erythrose 4-phosphate + phosphoenolpyruvate + H2O = 7-phospho-2-dehydro-3-deoxy-D-arabino-heptonate + phosphate [RHEA:14717]
Step 2 of 7: 3-dehydroquinate synthase (EC 4.2.3.4). Genes: aroB (EAS64_22225, A0A6P2C129)
  7-phospho-2-dehydro-3-deoxy-D-arabino-heptonate = 3-dehydroquinate + phosphate [RHEA:21968]
Step 3 of 7: 3-dehydroquinate dehydratase (EC 4.2.1.10). Genes: aroQ (EAS64_22230, A0A6P2BVT1)
  3-dehydroquinate = 3-dehydroshikimate + H2O [RHEA:21096]
Step 5 of 7: shikimate kinase (EC 2.7.1.71). Genes: aroK (EAS64_22235, A0A6P2BYA0), aroK (EAS64_22220, A0A6P2BZP4)
  shikimate + ATP = 3-phosphoshikimate + ADP + H(+) [RHEA:13121]
Step 6 of 7: 3-phosphoshikimate 1-carboxyvinyltransferase (EC 2.5.1.19). Genes: aroA (EAS64_16770, A0A6P2BY43), aroA (EAS64_11905, A0A6P2C287)
  3-phosphoshikimate + phosphoenolpyruvate = 5-O-(1-carboxyvinyl)-3-phosphoshikimate + phosphate [RHEA:21256]
Step 7 of 7: chorismate synthase (EC 4.2.3.5). Genes: aroC (EAS64_22215, A0A6P2BVN2)
  5-O-(1-carboxyvinyl)-3-phosphoshikimate = chorismate + phosphate [RHEA:21020]
